Siroheme biosynthesis in Stygiolobus caldivivus

Class: Porphyrin-containing compound metabolism. Proteins placed by automatic annotation (unreviewed entries).

Sub-pathway: sirohydrochlorin from precorrin-2
Step 1 of 1: precorrin-2 dehydrogenase (EC 1.3.1.76). Genes: KN1_16760 (A0A8D5ZI83)
  precorrin-2 + NAD(+) = sirohydrochlorin + NADH + 2 H(+) [RHEA:15613]
